Glycerolipid metabolism in Elizabethkingia ursingii
Subsystem of 1756150.10 (emmamglass/ProbioticsAndWomensHealth), a genome-scale metabolic model of Elizabethkingia ursingii. It holds 7 reactions and 13 genes.
The model file names no subsystems; reactions are grouped by the subsystem or pathway that their identifiers have in BiGG, VMH, KEGG or MetaCyc, so a group may be only a fragment of its pathway.
The model names genes by KEGG entries, such as sld:T261_0279. These are probably homologs, not this organism's own genes.

1. D-Glyceraldehyde:Nad+ Oxidoreductase, EC 1.2.1.3
   D-Glyceraldehyde + H2O + NAD -> Glycerate + NADH + 2 H+  (cytosol)
   Genes: sld:T261_0279 or ego:BBD34_18725

2. Digalactosyl-diacylglycerol galactohydrolase, EC 3.2.1.22
   2,3-Di-O-acyl-1-O-(6-O-alpha-D-galactosyl-beta-D-galactosyl)-D- glycerol + H2O <-> MGDG + alpha-D-Galactose  (cytosol)
   Genes: ego:BBD34_16330 or ego:BBD34_16360

3. Phosphatidylglycerol:Membrane-Derived-Oligosaccharide-D-Glucose Glycerophosphotransferase, EC 2.7.8.20
   Diglucosyl-diacylglycerol + Phosphatidylglycerol <-> Glycerophosphoglycoglycerolipid + 1,2-Diacyl-sn-glycerol  (cytosol)
   Genes: cagg:HYG79_17185 or pswu:SY83_20815 or bsed:DN745_03550

4. ATP:1,2-diacylglycerol 3-phosphotransferase, EC 2.7.1.107
   1,2-Diacyl-sn-glycerol + ATP <-> ADP + H+ + 1,2-diacyl-sn-glycerol 3-phosphate  (cytosol)
   Genes: ego:BBD34_01655 or elz:FCS00_19155

5. 1,2-Diacyl-sn-glycerol 3-phosphate phosphohydrolase, EC 3.1.3.4, 3.1.3.81
   H2O + 1,2-diacyl-sn-glycerol 3-phosphate <-> Phosphate + 1,2-Diacyl-sn-glycerol  (cytosol)
   Genes: hax:BALOs_0992

6. Monoacylglycerol Acylhydrolase, EC 3.1.1.23, 3.1.1.79
   Glyceride + H2O <-> Carboxylic acid + H+ + Glycerol  (cytosol)
   Genes: prn:BW723_07445 or sdo:SD1155_03255

7. ATP:glycerol 3-phosphotransferase, EC 2.7.1.30
   ATP + Glycerol <-> ADP + H+ + Glycerol-3-phosphate  (cytosol)
   Genes: ego:BBD34_01625

Genes: sld:T261_0279, ego:BBD34_18725, ego:BBD34_01655, elz:FCS00_19155, ego:BBD34_16330, ego:BBD34_16360, cagg:HYG79_17185, pswu:SY83_20815, bsed:DN745_03550, prn:BW723_07445, sdo:SD1155_03255, ego:BBD34_01625, hax:BALOs_0992